2-deoxy-D-ribose 1-phosphate degradation in Mycoplasmopsis cynos C142

Class: Carbohydrate degradation. Proteins placed by automatic annotation (unreviewed entries).

Sub-pathway: D-glyceraldehyde 3-phosphate and acetaldehyde from 2-deoxy-alpha-D-ribose 1-phosphate
Step 2 of 2: deoxyribose-phosphate aldolase (EC 4.1.2.4). Genes: MCYN0347 (MCYN_0347, L0RUL1)
  2-deoxy-D-ribose 5-phosphate = D-glyceraldehyde 3-phosphate + acetaldehyde [RHEA:12821]
